Organism: Lupinus albus
Source: MapMan bin assignment (PLAZA 5.0)

Genes assigned to this bin (5):
Lalb_Chr01g0019531, Lalb_Chr02g0152701, Lalb_Chr06g0170681, Lalb_Chr20g0113681, Lalb_Chr21g0314101

MapMan bin: Protein biosynthesis > ribosome biogenesis > large ribosomal subunit (LSU) > LSU proteome > component RPL23
Identifier: 17.1.2.1.23
Parent bin: Protein biosynthesis > ribosome biogenesis > large ribosomal subunit (LSU) > LSU proteome
